Steroid biosynthesis in Scyliorhinus torazame

Class: Lipid metabolism. Proteins placed by automatic annotation (unreviewed entries).

Other members. Genes: scyTo_0006046 (A0A401PF26)
